A KEGG organism pathway
Organism: Corynebacterium kroppenstedtii (Prokaryotes > Bacteria > Actinomycetota > Corynebacterium)
Projected from a reference pathway through KEGG orthologs, so not all of it need apply to this organism.

Reactions:
  L-Tyrosine => L-Tyrosyl-tRNA(Tyr). ATP + L-Tyrosine + tRNA(Tyr) <=> AMP + Diphosphate + L-Tyrosyl-tRNA(Tyr) (R02918, EC 6.1.1.1). Catalysed by tyrosyl-tRNA synthetase: tyrS (ckrop_0845).
  L-Alanine => L-Alanyl-tRNA. ATP + L-Alanine + tRNA(Ala) <=> AMP + Diphosphate + L-Alanyl-tRNA (R03038, EC 6.1.1.7). Catalysed by alanyl-tRNA synthetase: ckrop_1007.
  L-Arginine => L-Arginyl-tRNA(Arg). ATP + L-Arginine + tRNA(Arg) <=> AMP + Diphosphate + L-Arginyl-tRNA(Arg) (R03646, EC 6.1.1.19). Catalysed by arginyl-tRNA synthetase: ckrop_1292.
  L-Asparaginyl-tRNA(Asn) => L-Aspartyl-tRNA(Asn). L-Asparaginyl-tRNA(Asn) + L-Glutamate + Orthophosphate + ADP <=> L-Aspartyl-tRNA(Asn) + L-Glutamine + ATP + H2O (R04212, EC 6.3.5.6). Catalysed by aspartyl-tRNA(Asn)/glutamyl-tRNA(Gln) amidotransferase subunit A: ckrop_1252; aspartyl-tRNA(Asn)/glutamyl-tRNA(Gln) amidotransferase subunit B: ckrop_1246; aspartyl-tRNA(Asn)/glutamyl-tRNA(Gln) amidotransferase subunit C: gatC (ckrop_1253).
  L-Cysteine => L-Cysteinyl-tRNA(Cys). ATP + L-Cysteine + tRNA(Cys) <=> AMP + Diphosphate + L-Cysteinyl-tRNA(Cys) (R03650, EC 6.1.1.16). Catalysed by cysteinyl-tRNA synthetase: cysS (ckrop_0343).
  Glutaminyl-tRNA => L-Glutamyl-tRNA(Gln). Glutaminyl-tRNA + L-Glutamate + Orthophosphate + ADP <=> L-Glutamyl-tRNA(Gln) + L-Glutamine + ATP + H2O (R03905, EC 6.3.5.7). Catalysed by aspartyl-tRNA(Asn)/glutamyl-tRNA(Gln) amidotransferase subunit A: ckrop_1252; aspartyl-tRNA(Asn)/glutamyl-tRNA(Gln) amidotransferase subunit B: ckrop_1246; aspartyl-tRNA(Asn)/glutamyl-tRNA(Gln) amidotransferase subunit C: gatC.
  Glycine => Glycyl-tRNA(Gly). ATP + Glycine + tRNA(Gly) <=> AMP + Diphosphate + Glycyl-tRNA(Gly) (R03654, EC 6.1.1.14). Catalysed by glycyl-tRNA synthetase: glyS (ckrop_0657).
  L-Histidine => L-Histidyl-tRNA(His). ATP + L-Histidine + tRNA(His) <=> AMP + Diphosphate + L-Histidyl-tRNA(His) (R03655, EC 6.1.1.21). Catalysed by histidyl-tRNA synthetase: ckrop_1017.
  L-Isoleucine => L-Isoleucyl-tRNA(Ile). ATP + L-Isoleucine + tRNA(Ile) <=> AMP + Diphosphate + L-Isoleucyl-tRNA(Ile) (R03656, EC 6.1.1.5). Catalysed by isoleucyl-tRNA synthetase: ckrop_0758.
  L-Leucine => L-Leucyl-tRNA. ATP + L-Leucine + tRNA(Leu) <=> AMP + Diphosphate + L-Leucyl-tRNA (R03657, EC 6.1.1.4). Catalysed by leucyl-tRNA synthetase: ckrop_2092.
  L-Lysine => L-Lysyl-tRNA. ATP + L-Lysine + tRNA(Lys) <=> AMP + Diphosphate + L-Lysyl-tRNA (R03658, EC 6.1.1.6). Catalysed by lysyl-tRNA synthetase, class II: ckrop_1644.
  L-Methionine => L-Methionyl-tRNA. ATP + L-Methionine + tRNA(Met) <=> AMP + Diphosphate + L-Methionyl-tRNA (R03659, EC 6.1.1.10). Catalysed by methionyl-tRNA synthetase: metS (ckrop_0518).
  L-Methionyl-tRNA + 10-Formyltetrahydrofolate <=> Tetrahydrofolate + N-Formylmethionyl-tRNA (R03940, EC 2.1.2.9). Catalysed by methionyl-tRNA formyltransferase: ckrop_0981.
  L-Phenylalanine => L-Phenylalanyl-tRNA(Phe). ATP + L-Phenylalanine + tRNA(Phe) <=> AMP + Diphosphate + L-Phenylalanyl-tRNA(Phe) (R03660, EC 6.1.1.20). Catalysed by phenylalanyl-tRNA synthetase alpha chain: ckrop_0834; phenylalanyl-tRNA synthetase beta chain: pheT (ckrop_0835).
  L-Proline => L-Prolyl-tRNA(Pro). ATP + L-Proline + tRNA(Pro) <=> AMP + Diphosphate + L-Prolyl-tRNA(Pro) (R03661, EC 6.1.1.15). Catalysed by prolyl-tRNA synthetase: ckrop_1147.
  L-Serine => L-Seryl-tRNA(Ser). ATP + L-Serine + tRNA(Ser) <=> AMP + Diphosphate + L-Seryl-tRNA(Ser) (R03662, EC 6.1.1.11). Catalysed by seryl-tRNA synthetase: ckrop_0214.
  L-Threonine => L-Threonyl-tRNA(Thr). ATP + L-Threonine + tRNA(Thr) <=> AMP + Diphosphate + L-Threonyl-tRNA(Thr) (R03663, EC 6.1.1.3). Catalysed by threonyl-tRNA synthetase: ckrop_1040.
  L-Tryptophan => L-Tryptophanyl-tRNA(Trp). ATP + L-Tryptophan + tRNA(Trp) <=> AMP + Diphosphate + L-Tryptophanyl-tRNA(Trp) (R03664, EC 6.1.1.2). Catalysed by tryptophanyl-tRNA synthetase: ckrop_1559.
  L-Valine => L-Valyl-tRNA(Val). ATP + L-Valine + tRNA(Val) <=> AMP + Diphosphate + L-Valyl-tRNA(Val) (R03665, EC 6.1.1.9). Catalysed by valyl-tRNA synthetase: ckrop_1367.
  L-Aspartate => L-Aspartyl-tRNA(Asp). tRNA(Asp) + L-Aspartate + ATP <=> L-Aspartyl-tRNA(Asp) + Diphosphate + AMP (R05577, EC 6.1.1.12). Catalysed by aspartyl-tRNA synthetase: aspS (ckrop_1014).
  L-Glutamate => L-Glutamyl-tRNA(Glu). tRNA(Glu) + L-Glutamate + ATP <=> L-Glutamyl-tRNA(Glu) + Diphosphate + AMP (R05578, EC 6.1.1.17). Catalysed by glutamyl-tRNA synthetase: ckrop_0170, ckrop_1227.
  L-Serine => L-Seryl-tRNA(Sec). ATP + L-Serine + tRNA(Sec) <=> AMP + Diphosphate + L-Seryl-tRNA(Sec) (R08218, EC 6.1.1.11). Catalysed by seryl-tRNA synthetase: ckrop_0214.

Other genes on the map:
  ckrop_t0001: tRNA-Ala [K14218]
  ckrop_t0038: tRNA-Ala [K14218]
  ckrop_t0015: tRNA-Ala [K14218]
  ckrop_t0006: tRNA-Arg [K14219]
  ckrop_t0031: tRNA-Arg [K14219]
  ckrop_t0014: tRNA-Arg [K14219]
  ckrop_t0034: tRNA-Arg [K14219]
  ckrop_t0018: tRNA-Asn [K14220]
  ckrop_t0012: tRNA-Asp [K14221]
  ckrop_t0028: tRNA-Cys [K14222]
  ckrop_t0016: tRNA-Gln [K14223]
  ckrop_t0030: tRNA-Gln [K14223]
  ckrop_t0029: tRNA-Glu [K14224]
  ckrop_t0011: tRNA-Glu [K14224]
  ckrop_t0025: tRNA-Gly [K14225]
  ckrop_t0027: tRNA-Gly [K14225]
  ckrop_t0033: tRNA-Gly [K14225]
  ckrop_t0008: tRNA-Gly [K14225]
  ckrop_t0036: tRNA-His [K14226]
  ckrop_t0002: tRNA-Ile [K14227]
  ckrop_t0003: tRNA-Leu [K14228]
  ckrop_t0023: tRNA-Leu [K14228]
  ckrop_t0017: tRNA-Leu [K14228]
  ckrop_t0021: tRNA-Leu [K14228]
  ckrop_t0037: tRNA-Leu [K14228]
  ckrop_t0010: tRNA-Lys [K14229]
  ckrop_t0035: tRNA-Lys [K14229]
  ckrop_t0019: tRNA-Met [K14230]
  ckrop_t0041: tRNA-Met [K14230]
  ckrop_t0039: tRNA-Met [K14230]
  ckrop_t0013: tRNA-Phe [K14231]
  ckrop_t0045: tRNA-Pro [K14232]
  ckrop_t0032: tRNA-Pro [K14232]
  ckrop_t0022: tRNA-Pro [K14232]
  ckrop_t0005: tRNA-Ser [K14233]
  ckrop_t0046: tRNA-Ser [K14233]
  ckrop_t0004: tRNA-Ser [K14233]
  ckrop_t0007: tRNA-Ser [K14233]
  ckrop_t0042: tRNA-Thr [K14234]
  ckrop_t0009: tRNA-Thr [K14234]
  ckrop_t0044: tRNA-Thr [K14234]
  ckrop_t0040: tRNA-Trp [K14235]
  ckrop_t0043: tRNA-Tyr [K14236]
  ckrop_t0024: tRNA-Val [K14237]
  ckrop_t0026: tRNA-Val [K14237]
  ckrop_t0020: tRNA-Val [K14237]

Compounds on the reference map, across all species:
L-Glutamate; Glycine; L-Alanine; L-Lysine; L-Aspartate; L-Arginine; L-Glutamine; L-Serine; L-Methionine; L-Tryptophan; L-Phenylalanine; L-Tyrosine; L-Cysteine; Tetrahydrofolate; L-Leucine; L-Histidine; L-Proline; L-Asparagine; L-Valine; L-Threonine; 10-Formyltetrahydrofolate; L-Isoleucine; L-Alanyl-tRNA; O-Phospho-L-serine; L-Lysyl-tRNA; L-Leucyl-tRNA; L-Arginyl-tRNA(Arg); Glutaminyl-tRNA; Glycyl-tRNA(Gly); L-Methionyl-tRNA; L-Seryl-tRNA(Ser); L-Valyl-tRNA(Val); L-Prolyl-tRNA(Pro); L-Tyrosyl-tRNA(Tyr); L-Aspartyl-tRNA(Asp); L-Glutamyl-tRNA(Glu); L-Histidyl-tRNA(His); L-Threonyl-tRNA(Thr); L-Cysteinyl-tRNA(Cys); L-Isoleucyl-tRNA(Ile); N-Formylmethionyl-tRNA; L-Asparaginyl-tRNA(Asn); L-Phenylalanyl-tRNA(Phe); L-Tryptophanyl-tRNA(Trp); L-Glutamyl-tRNA(Gln); L-Aspartyl-tRNA(Asn); L-Seryl-tRNA(Sec); L-Selenocysteinyl-tRNA(Sec); L-Pyrrolysine; O-Phosphoseryl-tRNA(Sec); O-Phosphoseryl-tRNA(Cys); L-Pyrrolysyl-tRNA(Pyl)

Name of this pathway: Aminoacyl-tRNA biosynthesis - Corynebacterium kroppenstedtii
KEGG pathway ckp00970
Class: Genetic Information Processing > Translation
